Pathway: Homologous recombination - Actinomadura madurae
KEGG pathway amaz03440
Organism: Actinomadura madurae (Prokaryotes > Bacteria > Actinomycetota > Actinomadura)
The steps and any description are KEGG's general ones. This genome's genes are matched to them by orthology.
Class: Genetic Information Processing > Replication and repair

Genes
  LUW76_13510: single-stranded DNA-binding protein [K03111]
  LUW76_27240: single-stranded DNA-binding protein [K03111]
  recF (LUW76_27000): DNA replication/repair protein RecF [K03629]
  recO (LUW76_40705): DNA repair protein RecO [K03584]
  recR (LUW76_27545): recombination mediator RecR [K06187]
  recA (LUW76_40320): recombinase RecA [K03553]
  polA (LUW76_42895): DNA polymerase I [K02335; EC 2.7.7.7]
  polA (LUW76_06905): DNA polymerase I [K02335; EC 2.7.7.7]
  ruvA (LUW76_48065): Holliday junction branch migration protein RuvA [K03550]
  ruvB (LUW76_48070): Holliday junction branch migration DNA helicase RuvB [K03551; EC 5.6.2.4]
  ruvC (LUW76_48060): crossover junction endodeoxyribonuclease RuvC [K01159; EC 3.1.21.10]
  recG (LUW76_39270): ATP-dependent DNA helicase RecG [K03655; EC 5.6.2.4]
  LUW76_07695: ATP-dependent RecD-like DNA helicase [K03581; EC 3.1.11.5]
  dnaE (LUW76_42600): DNA polymerase III subunit alpha [K02337; EC 2.7.7.7]
  dnaE (LUW76_25720): DNA polymerase III subunit alpha [K02337; EC 2.7.7.7]
  dnaN (LUW76_27015): DNA polymerase III subunit beta [K02338; EC 2.7.7.7]
  dnaN (LUW76_27375): DNA polymerase III subunit beta [K02338; EC 2.7.7.7]
  LUW76_29805: DNA polymerase III subunit delta' [K02341; EC 2.7.7.7]
  LUW76_41635: DEDD exonuclease domain-containing protein [K02342; EC 2.7.7.7]
  LUW76_31065: TerD family protein [K02342; EC 2.7.7.7]
  LUW76_42060: primosomal protein N' [K04066; EC 5.6.2.4]
